Organism: Caenimonas koreensis DSM 17982. Proteins placed by automatic annotation (unreviewed entries).

Sub-pathway: L-glutamate 5-semialdehyde from L-glutamate
Step 1 of 2: glutamate 5-kinase (EC 2.7.2.11). Genes: proB (GHT07_10205, A0A844B7N4)
  L-glutamate + ATP = L-glutamyl 5-phosphate + ADP [RHEA:14877]
Step 2 of 2: glutamate-5-semialdehyde dehydrogenase (EC 1.2.1.41). Genes: proA (GHT07_18375, A0A844AY05)
  L-glutamate 5-semialdehyde + phosphate + NADP(+) = L-glutamyl 5-phosphate + NADPH + H(+) [RHEA:19541]

Sub-pathway: L-proline from L-glutamate 5-semialdehyde
Step 1 of 1: pyrroline-5-carboxylate reductase (EC 1.5.1.2). Genes: proC (GHT07_15785, A0A844BE53)
  L-proline + NADP(+) = (S)-1-pyrroline-5-carboxylate + NADPH + 2 H(+) [RHEA:14109]
  L-proline + NAD(+) = (S)-1-pyrroline-5-carboxylate + NADH + 2 H(+) [RHEA:14105]

Not placed at a step:
Other members. Genes: rocD (GHT07_18390, A0A844B3A7)

Pathway: L-proline biosynthesis (amino-acid biosynthesis) in Caenimonas koreensis DSM 17982.
